Polypeptide chain elongation in Flavobacterium hiemivividum

Class: Protein biosynthesis. Proteins placed by automatic annotation (unreviewed entries).

Other members. Genes: efp (E0F98_05490, A0A4R5D630)
